Benzoate degradation in unclassified Saccharopolyspora (metagenomic species pangenome msp_1818)
Subsystem of Gut microbiome atlas model msp_1818, a genome-scale metabolic model of unclassified Saccharopolyspora (metagenomic species pangenome msp_1818). It holds 25 reactions.
The model file names no subsystems; reactions are grouped by the subsystem or pathway that their identifiers have in BiGG, VMH, KEGG or MetaCyc, so a group may be only a fragment of its pathway.

1. 2,3-Dihydroxybenzoate carboxy-lyase, EC 4.1.1.46
   H+ + 2,3-Dihydroxybenzoate => CO2 + Catechol  (cytosol)

2. Catechol:oxygen 2,3-oxidoreductase(decyclizing), EC 1.13.11.2
   O2 + Catechol => H+ + 2-Hydroxymuconic semialdehyde  (cytosol)

3. 2-hydroxymuconic semi-aldehyde, EC 3.7.1.9
   H2O + 2-Hydroxymuconic semialdehyde => Formate + H+ + Oxopent-4-enoate  (cytosol)

4. Catechol:oxygen 1,2-oxidoreductase(decyclizing), EC 1.13.11.1
   O2 + Catechol => 2 H+ + cis,cis-Muconate  (cytosol)

5. 4-hydroxybenzoate,NADH:oxygen oxidoreductase (3-hydroxylating), EC 1.14.13.2, 1.14.13.33
   NADPH + O2 + H+ + 4-Hydroxybenzoate => H2O + NADP + Protocatechuate  (cytosol)

6. Protocatechuate:oxygen 3,4-oxidoreductase (decyclizing), EC 1.13.11.3
   O2 + Protocatechuate => 2 H+ + 3-Carboxy-cis,cis-muconate  (cytosol)

7. 2-Carboxy-2,5-dihydro-5-oxofuran-2-acetate lyase (decyclizing), EC 5.5.1.2
   4-Carboxymuconolactone <=> H+ + 3-Carboxy-cis,cis-muconate  (cytosol)

8. 3-hydroxybenzoate,NADPH:oxygen oxidoreductase (4-hydroxylating), EC 1.14.13.23
   NADPH + O2 + H+ + 3-Hydroxybenzoate => H2O + NADP + Protocatechuate  (cytosol)

9. (S)-3-Hydroxybutanoyl-CoA:NADP+ oxidoreductase, EC 1.1.1.157
   NADPH + H+ + Acetoacetyl-CoA => NADP + (S)-3-Hydroxybutyryl-CoA  (cytosol)

10. Glutaconyl-1-CoA carboxy-lyase, EC 4.1.1.70
   H+ + Glutaconyl-1-CoA => CO2 + Crotonyl-CoA  (cytosol)

11. 4-Carboxymuconolactone carboxy-lyase, EC 4.1.1.44
   H+ + 4-Carboxymuconolactone <=> CO2 + 3-oxoadipate-enol-lactone  (cytosol)

12. 4-Carboxymethylbut-3-en-4-olide enol-lactonohydrolase, EC 3.1.1.24
   H2O + 3-oxoadipate-enol-lactone => H+ + 3-Oxoadipate  (cytosol)

13. 2-Pyrone-4,6-dicarboxylate lactonohydrolase, EC 3.1.1.57
   H+ + 4-Carboxy-2-hydroxyhexa-2,4-dienedioate => H2O + 2-Pyrone-4,6-dicarboxylate  (cytosol)

14. 2-Hydroxy-2-hydropyrone-4,6-dicarboxylate:NADP+ 6-oxidoreductase, EC 1.2.1.45
   NADP + 2-Hydroxy-2-hydropyrone-4,6-dicarboxylate <=> NADPH + H+ + 2-Pyrone-4,6-dicarboxylate  (cytosol)

15. 2-Hydroxy-2-hydropyrone-4,6-dicarboxylate:NAD+ 6-oxidoreductase, EC 1.2.1.45
   NAD + 2-Hydroxy-2-hydropyrone-4,6-dicarboxylate => NADH + H+ + 2-Pyrone-4,6-dicarboxylate  (cytosol)

16. 2-Hydroxy-2-hydropyrone-4,6-dicarboxylate lyase (decyclizing), EC 5.5.1.1
   2-Hydroxy-2-hydropyrone-4,6-dicarboxylate <=> 4-Carboxy-2-hydroxymuconate semialdehyde  (cytosol)

17. 3-hydroxypimeloyl-CoA:NAD+ oxidoreductase, EC 1.1.1.259
   NADH + H+ + 3-Ketopimelyl-CoA => NAD + 3-Hydroxypimelyl-CoA  (cytosol)

18. pimeloyl-CoA:NAD+ oxidoreductase, EC 1.3.1.62
   NADH + H+ + 6-Carboxyhex-2-enoyl-CoA => NAD + Pimeloyl-CoA  (cytosol)

19. rxn03864, EC 1.1.1.-
   NADH + H+ + 2-Oxocyclohexane-1-carbonyl-CoA => NAD + 2-Hydroxycyclohexane-1-carboxyl-CoA  (cytosol)

20. dicarboxylate 3oxoacyl-coa thiolase (c7:0), EC 2.3.1.-
   CoA + 3-Ketopimelyl-CoA => Acetyl-CoA + Glutaryl-CoA  (cytosol)

21. rxn03896, EC 6.2.1.-
   ATP + CoA + H+ + Hexahydrobenzoic acid => PPi + AMP + Cyclohexane-1-carboxyl-CoA  (cytosol)

22. benzoate 1,2-dioxygenase, EC 1.14.12.10
   NADH + O2 + H+ + Benzoate => NAD + cis-1,2-dihydroxybenzoate  (cytosol)

23. rxn03898, EC 1.14.12.10
   NADPH + O2 + H+ + Benzoate => NADP + cis-1,2-dihydroxybenzoate  (cytosol)

24. 2,3-dihydroxybenzenesulfonate 2,3-dioxygenase, EC 1.13.11.2
   H2O + O2 + 3-Sulfocatechol => 2 H+ + Sulfite + 2-Hydroxymuconate  (cytosol)

25. 4-oxalocrotonate tautomerase, EC 5.3.2.-
   2-Hydroxymuconate => 4-Oxalocrotonate  (cytosol)